Fatty acid degradation - Actinoalloteichus caeruleus
KEGG pathway acau00071
Organism: Actinoalloteichus caeruleus (Prokaryotes > Bacteria > Actinomycetota > Actinoalloteichus)
The steps and any description are KEGG's general ones. This genome's genes are matched to them by orthology.
Only part of this genome's gene assignments is listed here.
Class: Metabolism > Lipid metabolism

Reactions
* trans-Hexadec-2-enoyl-CoA <=> (S)-3-Hydroxyhexadecanoyl-CoA. (S)-3-Hydroxyhexadecanoyl-CoA <=> trans-Hexadec-2-enoyl-CoA + H2O (R04738, EC 4.2.1.17). Catalysed by enoyl-CoA hydratase: ACOJVX_10970.
* trans-Tetradec-2-enoyl-CoA <=> (S)-3-Hydroxytetradecanoyl-CoA. (S)-3-Hydroxytetradecanoyl-CoA <=> trans-Tetradec-2-enoyl-CoA + H2O (R04740, EC 4.2.1.17). Catalysed by enoyl-CoA hydratase: ACOJVX_10970.
* 2-trans-Dodecenoyl-CoA <=> (S)-3-Hydroxydodecanoyl-CoA. (S)-3-Hydroxydodecanoyl-CoA <=> 2-trans-Dodecenoyl-CoA + H2O (R04170, EC 4.2.1.17). Catalysed by enoyl-CoA hydratase: ACOJVX_10970.
* trans-Dec-2-enoyl-CoA <=> (S)-Hydroxydecanoyl-CoA. (S)-Hydroxydecanoyl-CoA <=> trans-Dec-2-enoyl-CoA + H2O (R04744, EC 4.2.1.17). Catalysed by enoyl-CoA hydratase: ACOJVX_10970.
* trans-Oct-2-enoyl-CoA <=> (S)-3-Hydroxyoctanoyl-CoA. (S)-3-Hydroxyoctanoyl-CoA <=> trans-Oct-2-enoyl-CoA + H2O (R04746, EC 4.2.1.17). Catalysed by enoyl-CoA hydratase: ACOJVX_10970.
* trans-Hex-2-enoyl-CoA <=> (S)-Hydroxyhexanoyl-CoA. (S)-Hydroxyhexanoyl-CoA <=> trans-Hex-2-enoyl-CoA + H2O (R04749, EC 4.2.1.17). Catalysed by enoyl-CoA hydratase: ACOJVX_10970.
* 3-Oxohexanoyl-CoA <=> Butanoyl-CoA + Acetyl-CoA. Acetyl-CoA + Butanoyl-CoA <=> CoA + 3-Oxohexanoyl-CoA (R01177, EC 2.3.1.9). Catalysed by acetyl-CoA C-acetyltransferase: ACOJVX_21570.
* Crotonoyl-CoA <=> (S)-3-Hydroxybutanoyl-CoA. (S)-3-Hydroxybutanoyl-CoA <=> Crotonoyl-CoA + H2O (R03026, EC 4.2.1.17). Catalysed by enoyl-CoA hydratase: ACOJVX_10970.
* Acetoacetyl-CoA <=> Acetyl-CoA. 2 Acetyl-CoA <=> CoA + Acetoacetyl-CoA (R00238, EC 2.3.1.9). Catalysed by acetyl-CoA C-acetyltransferase: ACOJVX_21570.
* Hexadecanoic acid <=> Palmitoyl-CoA. ATP + Hexadecanoic acid + CoA <=> AMP + Palmitoyl-CoA + Diphosphate (R01280, EC 6.2.1.3). Catalysed by long-chain-fatty-acid---CoA ligase: ACOJVX_02420.
* Aldehyde <=> Fatty acid. Aldehyde + NAD+ + H2O <=> Fatty acid + NADH + H+ (R00631, EC 1.2.1.3). Catalysed by aldehyde dehydrogenase (NAD+): ACOJVX_10340.

Modules complete in this genome
* beta-Oxidation, acyl-CoA synthesis (M00086)
